Organism: Micromonas pusilla CCMP1545. Proteins placed by automatic annotation (unreviewed entries).

Sub-pathway: L-valine from pyruvate
Step 1 of 4: acetolactate synthase (EC 2.2.1.6). Genes: MICPUCDRAFT_36361 (C1N612)
  2 pyruvate + H(+) = (2S)-2-acetolactate + CO2 [RHEA:25249]
Step 3 of 4: dihydroxy-acid dehydratase (EC 4.2.1.9). Genes: MICPUCDRAFT_12265 (C1MJD7)
  (2R)-2,3-dihydroxy-3-methylbutanoate = 3-methyl-2-oxobutanoate + H2O [RHEA:24809]
  (2R,3R)-2,3-dihydroxy-3-methylpentanoate = (S)-3-methyl-2-oxopentanoate + H2O [RHEA:27694]

Not placed at a step:
Other members. Genes: MICPUCDRAFT_50997 (C1N0F3), MICPUCDRAFT_49717 (C1N3E5)

Pathway: L-valine biosynthesis (amino-acid biosynthesis) in Micromonas pusilla CCMP1545.
